# Galactose metabolism - Sinomonas atrocyanea
KEGG pathway satk00052
Organism: Sinomonas atrocyanea (Prokaryotes > Bacteria > Actinomycetota > Sinomonas)
The steps and any description are KEGG's general ones. This genome's genes are matched to them by orthology.
Class: Metabolism > Carbohydrate metabolism

Galactose degradation, Leloir pathway, galactose => alpha-D-glucose-1P (module M00632, complete in this genome)
1) D-Galactose <=> alpha-D-Galactose (R10619, EC 5.1.3.3). Catalysed by aldose 1-epimerase: SA2016_0107, SA2016_0470, SA2016_1411.
2) alpha-D-Galactose => alpha-D-Galactose 1-phosphate. ATP + alpha-D-Galactose <=> ADP + alpha-D-Galactose 1-phosphate (R01092, EC 2.7.1.6). Catalysed by galactokinase: SA2016_1408.
3) alpha-D-Galactose 1-phosphate + UDP-glucose <=> UDP-alpha-D-galactose + D-Glucose 1-phosphate. UDP-glucose + alpha-D-Galactose 1-phosphate <=> D-Glucose 1-phosphate + UDP-alpha-D-galactose (R00955, EC 2.7.7.12). Catalysed by UDPglucose--hexose-1-phosphate uridylyltransferase: SA2016_1409.
4) UDP-alpha-D-galactose <=> UDP-glucose. UDP-glucose <=> UDP-alpha-D-galactose (R00291, EC 5.1.3.2). Catalysed by UDP-glucose 4-epimerase: SA2016_2732.

Further reactions
UDP-alpha-D-galactose <=> UDP-alpha-D-galactofuranose (R00505, EC 5.4.99.9). Catalysed by UDP-galactopyranose mutase: SA2016_2624.
D-Galactonate => 2-Dehydro-3-deoxy-D-galactonate. D-Galactonate <=> 2-Dehydro-3-deoxy-D-galactonate + H2O (R03033, EC 4.2.1.6). Catalysed by galactonate dehydratase: SA2016_0409, SA2016_0970.
D-Tagatose 6-phosphate <=> D-Tagatose 1,6-bisphosphate. D-Tagatose 6-phosphate + ATP <=> D-Tagatose 1,6-bisphosphate + ADP (R03236, EC 2.7.1.11). Catalysed by 6-phosphofructokinase 2: SA2016_2912; ATP-dependent phosphofructokinase / diphosphate-dependent phosphofructokinase: SA2016_3056, SA2016_3848.
D-Tagatose 6-phosphate <=> D-Tagatose 1,6-bisphosphate. CTP + D-Tagatose 6-phosphate <=> CDP + D-Tagatose 1,6-bisphosphate (R03237, EC 2.7.1.11). Catalysed by 6-phosphofructokinase 2: SA2016_2912.
D-Tagatose 6-phosphate <=> D-Tagatose 1,6-bisphosphate. UTP + D-Tagatose 6-phosphate <=> UDP + D-Tagatose 1,6-bisphosphate (R03238, EC 2.7.1.11). Catalysed by 6-phosphofructokinase 2: SA2016_2912.
D-Tagatose 6-phosphate <=> D-Tagatose 1,6-bisphosphate. ITP + D-Tagatose 6-phosphate <=> IDP + D-Tagatose 1,6-bisphosphate (R03239, EC 2.7.1.11). Catalysed by 6-phosphofructokinase 2: SA2016_2912.
Lactose => alpha-D-Glucose + D-Galactose. Lactose + H2O <=> alpha-D-Glucose + D-Galactose (R01678, EC 3.2.1.23). Catalysed by beta-galactosidase: SA2016_2354.
alpha-D-Glucose <=> alpha-D-Glucose 6-phosphate. ATP + alpha-D-Glucose <=> ADP + alpha-D-Glucose 6-phosphate (R01786, EC 2.7.1.2). Catalysed by glucokinase: SA2016_1791.
Galactan => D-Galactose. Galactan + H2O <=> D-Galactose + Galactan (R01105, EC 3.2.1.23). Catalysed by beta-galactosidase: SA2016_2354; beta-galactosidase: SA2016_3305.
alpha-D-Galactosyl-(1->3)-1D-myo-inositol <=> D-Galactose + myo-Inositol. alpha-D-Galactosyl-(1->3)-1D-myo-inositol + H2O <=> myo-Inositol + D-Galactose (R01194, EC 3.2.1.22). Catalysed by alpha-galactosidase: SA2016_3304.
Raffinose => Sucrose. Raffinose + H2O <=> D-Galactose + Sucrose (R01103, EC 3.2.1.22). Catalysed by alpha-galactosidase: SA2016_3304.
Sucrose => D-Glucose + D-Fructose. Sucrose + H2O <=> D-Fructose + D-Glucose (R00801, EC 3.2.1.10, 3.2.1.20). Catalysed by oligo-1,6-glucosidase: SA2016_1228; alpha-glucosidase: SA2016_1283, SA2016_3094.
Melibiose => D-Galactose + D-Glucose. Melibiose + H2O <=> D-Galactose + D-Glucose (R01101, EC 3.2.1.22). Catalysed by alpha-galactosidase: SA2016_3304.
Stachyose => D-Galactose + Raffinose. Stachyose + H2O <=> Raffinose + D-Galactose (R03634, EC 3.2.1.22). Catalysed by alpha-galactosidase: SA2016_3304.
D-Gal alpha 1->6D-Gal alpha 1->6D-Glucose => Melibiose + D-Galactose. D-Gal alpha 1->6D-Gal alpha 1->6D-Glucose + H2O <=> D-Galactose + Melibiose (R05549, EC 3.2.1.22). Catalysed by alpha-galactosidase: SA2016_3304.
D-Glucose 1-phosphate <=> UDP-glucose. UTP + D-Glucose 1-phosphate <=> Diphosphate + UDP-glucose (R00289, EC 2.7.7.9). Catalysed by UTP--glucose-1-phosphate uridylyltransferase: SA2016_2784.
D-Glucose 1-phosphate <=> alpha-D-Glucose 6-phosphate (R00959, EC 5.4.2.2). Catalysed by phosphoglucomutase: SA2016_0253.
3-beta-D-Galactosyl-sn-glycerol <=> Glycerol + D-Galactose. 3-beta-D-Galactosyl-sn-glycerol + H2O <=> D-Galactose + Glycerol (R01104, EC 3.2.1.22). Catalysed by alpha-galactosidase: SA2016_3304.
Epimelibiose <=> D-Mannose + D-Galactose. Epimelibiose + H2O <=> D-Mannose + D-Galactose (R01329, EC 3.2.1.22). Catalysed by alpha-galactosidase: SA2016_3304.
Melibiitol <=> D-Sorbitol + D-Galactose. Melibiitol + H2O <=> D-Sorbitol + D-Galactose (R02926, EC 3.2.1.22). Catalysed by alpha-galactosidase: SA2016_3304.

Modules complete in this genome
Galactose degradation, Leloir pathway, galactose => alpha-D-glucose-1P (M00632)
UDP-Gal biosynthesis, Gal => UDP-Gal (M00554)
UDP-Galf biosynthesis, UDP-Glc => UDP-Galf (M01004)
